MapMan bin: Coenzyme metabolism > thiamine pyrophosphate biosynthesis > hydroxymethylpyrimidine diphosphate biosynthesis > bifunctional hydroxymethylpyrimidine kinase and thiamine-phosphate diphosphorylase (Th1)
Species: Sequoiadendron giganteum
Database: MapMan bin assignment (PLAZA 5.0)
Identifier: 7.2.1.2
Parent bin: Coenzyme metabolism > thiamine pyrophosphate biosynthesis > hydroxymethylpyrimidine diphosphate biosynthesis

Genes assigned to this bin (1):
- SEGI_00443
